A KEGG organism pathway
Organism: Stegodyphus dumicola (Eukaryotes > Animals > other Arthropods > Chelicerates)
Derived from the reference map by orthology, which does not show that the pathway is active here.

Reaction sequence 1 (genes listed for only part of it)
1. L-Histidine => Urocanate. L-Histidine <=> Urocanate + Ammonia (R01168, EC 4.3.1.3). Catalysed by histidine ammonia-lyase: 118201772.
2. Urocanate => 4-Imidazolone-5-propanoate. 4-Imidazolone-5-propanoate <=> Urocanate + H2O (R02914, EC 4.2.1.49). Catalysed by urocanate hydratase: LOC118199417 (118199417).
3. 4-Imidazolone-5-propanoate => N-Formimino-L-glutamate. 4-Imidazolone-5-propanoate + H2O <=> N-Formimino-L-glutamate (R02288, EC 3.5.2.7). Catalysed by imidazolonepropionase: 118181671.
4. N-Formimino-L-glutamate => N-Formyl-L-glutamate. Reaction R02286. No gene is listed for this step.
5. N-Formyl-L-glutamate => L-Glutamate. Reaction R00525. No gene is listed for this step.
Alternative to steps 4-5: N-Formimino-L-glutamate <=> L-Glutamate. 5-Formiminotetrahydrofolate + L-Glutamate <=> Tetrahydrofolate + N-Formimino-L-glutamate (R02287, EC 2.1.2.5). Catalysed by glutamate formiminotransferase / formiminotetrahydrofolate cyclodeaminase: 118187350.

Further reactions
Imidazole-4-acetaldehyde => Imidazole-4-acetate. Imidazole-4-acetaldehyde + NAD+ + H2O <=> Imidazole-4-acetate + NADH + H+ (R04065, EC 1.2.1.3). Catalysed by aldehyde dehydrogenase (NAD+): Aldh (118180338), 118182038, 118182099, 118197567; aldehyde dehydrogenase family 9 member A1: LOC118198540 (118198540); aldehyde dehydrogenase family 7 member A1: 118184817.
Carnosine => L-Histidine. Carnosine + H2O <=> beta-Alanine + L-Histidine (R01166, EC 3.4.13.18). Catalysed by cytosolic nonspecific dipeptidase: Cndp2 (118199316).
L-Histidine => Histamine. L-Histidine <=> Histamine + CO2 (R01167, EC 4.1.1.22). Catalysed by histidine decarboxylase: Hdc (118180876).
N-Methylhistamine => Methylimidazole acetaldehyde. N-Methylhistamine + H2O + Oxygen <=> Methylimidazole acetaldehyde + Ammonia + Hydrogen peroxide (R04674, EC 1.4.3.4). Catalysed by monoamine oxidase: 118189357, 118192864.
Methylimidazole acetaldehyde => Methylimidazoleacetic acid. Methylimidazole acetaldehyde + NAD+ + H2O <=> Methylimidazoleacetic acid + NADH + H+ (R04996, EC 1.2.1.5). Catalysed by aldehyde dehydrogenase (NAD(P)+): 118192441, 118185852.
Carnosine => beta-Alanyl-N(pi)-methyl-L-histidine. S-Adenosyl-L-methionine + Carnosine <=> S-Adenosyl-L-homocysteine + beta-Alanyl-N(pi)-methyl-L-histidine (R02144, EC 2.1.1.22). Catalysed by carnosine N-methyltransferase: LOC118193867 (118193867).

The pathway described above: Histidine metabolism - Stegodyphus dumicola
KEGG pathway sdm00340
Class: Metabolism > Amino acid metabolism

Modules complete in this genome
Histidine degradation, histidine => N-formiminoglutamate => glutamate (M00045)
